# Pyruvate metabolism - Cylindrospermopsis curvispora
KEGG pathway ccur00620
Organism: Cylindrospermopsis curvispora (Prokaryotes > Bacteria > Cyanobacteriota > Raphidiopsis)
Genes are placed on KEGG's reference pathway by orthology. The organism may not use every step.
Class: Metabolism > Carbohydrate metabolism

## Pyruvate oxidation, pyruvate => acetyl-CoA (module M00307, complete in this genome)
1) Pyruvate + Thiamin diphosphate => 2-(alpha-Hydroxyethyl)thiamine diphosphate. Pyruvate + Thiamin diphosphate <=> 2-(alpha-Hydroxyethyl)thiamine diphosphate + CO2 (R00014, EC 1.2.4.1). Catalysed by pyruvate dehydrogenase E1 component subunit alpha: pdhA (IAR63_06345); pyruvate dehydrogenase E1 component subunit beta: IAR63_06385.
2) 2-(alpha-Hydroxyethyl)thiamine diphosphate + Enzyme N6-(lipoyl)lysine <=> [Dihydrolipoyllysine-residue acetyltransferase] S-acetyldihydrolipoyllysine + Thiamin diphosphate (R03270, EC 1.2.4.1). Catalysed by pyruvate dehydrogenase E1 component subunit alpha: pdhA; pyruvate dehydrogenase E1 component subunit beta: IAR63_06385.
3) [Dihydrolipoyllysine-residue acetyltransferase] S-acetyldihydrolipoyllysine <=> Acetyl-CoA + Enzyme N6-(dihydrolipoyl)lysine. Acetyl-CoA + Enzyme N6-(dihydrolipoyl)lysine <=> CoA + [Dihydrolipoyllysine-residue acetyltransferase] S-acetyldihydrolipoyllysine (R02569, EC 2.3.1.12). Catalysed by pyruvate dehydrogenase E2 component (dihydrolipoyllysine-residue acetyltransferase): IAR63_03190.
  Alternative to steps 1-3: Pyruvate => Acetyl-CoA. Pyruvate + CoA + NAD+ <=> Acetyl-CoA + CO2 + NADH + H+ (R00209, EC 1.2.1.104). Catalysed by pyruvate dehydrogenase E1 component subunit alpha: pdhA; pyruvate dehydrogenase E1 component subunit beta: IAR63_06385; dihydrolipoyl dehydrogenase: lpdA (IAR63_13795); pyruvate dehydrogenase E2 component (dihydrolipoyllysine-residue acetyltransferase): IAR63_03190. Alternatively: 2 Reduced ferredoxin + Acetyl-CoA + CO2 + 2 H+ <=> 2 Oxidized ferredoxin + Pyruvate + CoA (R01196, EC 1.2.7.1). Catalysed by pyruvate-ferredoxin/flavodoxin oxidoreductase: nifJ (IAR63_04995), nifJ (IAR63_06280). Alternatively: Pyruvate + CoA + Oxidized flavodoxin <=> Acetyl-CoA + CO2 + Reduced flavodoxin (R10866, EC 1.2.8.1). Catalysed by pyruvate-ferredoxin/flavodoxin oxidoreductase: nifJ.
4) Enzyme N6-(dihydrolipoyl)lysine <=> Enzyme N6-(lipoyl)lysine. Enzyme N6-(dihydrolipoyl)lysine + NAD+ <=> Enzyme N6-(lipoyl)lysine + NADH + H+ (R07618, EC 1.8.1.4). Catalysed by dihydrolipoyl dehydrogenase: lpdA.

## Further reactions
  Phosphoenolpyruvate => Oxaloacetate. Orthophosphate + Oxaloacetate <=> H2O + Phosphoenolpyruvate + CO2 (R00345, EC 4.1.1.31). Catalysed by phosphoenolpyruvate carboxylase: ppc (IAR63_00175).
  Pyruvate <=> Phosphoenolpyruvate. ATP + Pyruvate + H2O <=> AMP + Phosphoenolpyruvate + Orthophosphate (R00199, EC 2.7.9.2). Catalysed by pyruvate, water dikinase: IAR63_04040, ppsA (IAR63_06300), IAR63_07935.
  Phosphoenolpyruvate => Pyruvate. ATP + Pyruvate <=> ADP + Phosphoenolpyruvate (R00200, EC 2.7.1.40). Catalysed by pyruvate kinase: pyk (IAR63_05770), IAR63_06060, pyk (IAR63_09840).
  Acetyl phosphate => Acetate. Acetyl phosphate + H2O <=> Acetate + Orthophosphate (R00317, EC 3.6.1.7). Catalysed by acylphosphatase: IAR63_07680.
  Acetyl-CoA + Formate <=> Pyruvate. Acetyl-CoA + Formate <=> CoA + Pyruvate (R00212, EC 2.3.1.54). Catalysed by formate C-acetyltransferase: pflB (IAR63_06240).
  Acetate <=> Acetyl adenylate. ATP + Acetate <=> Diphosphate + Acetyl adenylate (R00316, EC 6.2.1.1). Catalysed by acetyl-CoA synthetase: acs (IAR63_09855).
  Acetyl adenylate <=> Acetyl-CoA. Acetyl adenylate + CoA <=> AMP + Acetyl-CoA (R00236, EC 6.2.1.1). Catalysed by acetyl-CoA synthetase: acs.
  Acetyl-CoA => (R)-2-Hydroxybutane-1,2,4-tricarboxylate. Acetyl-CoA + H2O + 2-Oxoglutarate <=> (R)-2-Hydroxybutane-1,2,4-tricarboxylate + CoA (R00271, EC 2.3.3.14). Catalysed by homocitrate synthase NifV: IAR63_11665.
  (S)-Malate <=> Pyruvate. (S)-Malate + NAD+ <=> Pyruvate + CO2 + NADH + H+ (R00214, EC 1.1.1.38). Catalysed by malate dehydrogenase (oxaloacetate-decarboxylating): IAR63_14820.
  Acetyl-CoA => Malonyl-CoA. ATP + Acetyl-CoA + HCO3- <=> ADP + Orthophosphate + Malonyl-CoA (R00742, EC 6.4.1.2). Catalysed by acetyl-CoA carboxylase, biotin carboxylase subunit: accC (IAR63_04600); acetyl-CoA carboxylase carboxyl transferase subunit alpha: IAR63_11980; acetyl-CoA carboxylase carboxyl transferase subunit beta: IAR63_00550; acetyl-CoA carboxylase biotin carboxyl carrier protein: accB (IAR63_06930).
  Acetyl-CoA => alpha-Isopropylmalate. alpha-Isopropylmalate + CoA <=> Acetyl-CoA + 3-Methyl-2-oxobutanoic acid + H2O (R01213, EC 2.3.3.13). Catalysed by 2-isopropylmalate synthase: cimA (IAR63_01185), IAR63_07945.
  Phosphoenolpyruvate => Pyruvate. Nucleoside triphosphate + Pyruvate <=> NDP + Phosphoenolpyruvate (R02320, EC 2.7.1.40). Catalysed by pyruvate kinase: pyk, IAR63_06060.
  Acetaldehyde <=> Acetyl-CoA. Acetaldehyde + CoA + NAD+ <=> Acetyl-CoA + NADH + H+ (R00228, EC 1.2.1.10). Catalysed by acetaldehyde dehydrogenase / alcohol dehydrogenase: adhE (IAR63_06235).
  Acetaldehyde <=> Acetate. Acetaldehyde + NAD+ + H2O <=> Acetate + NADH + H+ (R00710, EC 1.2.1.3). Catalysed by aldehyde dehydrogenase (NAD+): IAR63_08955.
  Ethanol <=> Acetaldehyde. Ethanol + NAD+ <=> Acetaldehyde + NADH + H+ (R00754, EC 1.1.1.1). Catalysed by acetaldehyde dehydrogenase / alcohol dehydrogenase: adhE.
  (R)-S-Lactoylglutathione => (R)-Lactate. (R)-S-Lactoylglutathione + H2O <=> Glutathione + (R)-Lactate (R01736, EC 3.1.2.6). Catalysed by hydroxyacylglutathione hydrolase: gloB (IAR63_11465).
  (R)-S-Lactoylglutathione <=> Methylglyoxal. (R)-S-Lactoylglutathione <=> Glutathione + Methylglyoxal (R02530, EC 4.4.1.5). Catalysed by lactoylglutathione lyase: gloA (IAR63_03865).

## Compounds on the reference map, across all species
Pyruvate; Acetyl-CoA; Acetate; Oxaloacetate; Succinate; Formate; Thiamin diphosphate; Phosphoenolpyruvate; Malonyl-CoA; Acetaldehyde; Fumarate; (S)-Malate; (S)-Lactate; Acetyl phosphate; (R)-Lactate; Acetoacetyl-CoA; (S)-Lactaldehyde; Ethanol; Methylglyoxal; (R)-Lactaldehyde; (R)-2-Hydroxybutane-1,2,4-tricarboxylate; (R)-2-Ethylmalate; alpha-Isopropylmalate; Acetylenedicarboxylate; (R)-S-Lactoylglutathione; 2-Hydroxyethylenedicarboxylate; 2-(alpha-Hydroxyethyl)thiamine diphosphate; Acetyl adenylate; 2-Propylmalate; Enzyme N6-(lipoyl)lysine; Enzyme N6-(dihydrolipoyl)lysine; [Dihydrolipoyllysine-residue acetyltransferase] S-acetyldihydrolipoyllysine

## Modules complete in this genome
  Pyruvate oxidation, pyruvate => acetyl-CoA (M00307)

## Related pathways
  Glycolysis / Gluconeogenesis; Citrate cycle (TCA cycle); Fatty acid biosynthesis; Alanine, aspartate and glutamate metabolism; Glycine, serine and threonine metabolism; Valine, leucine and isoleucine biosynthesis; Lysine biosynthesis; Glyoxylate and dicarboxylate metabolism; Propanoate metabolism; Butanoate metabolism; Nicotinate and nicotinamide metabolism
